Choline metabolism in cancer - Mus pahari (shrew mouse)
KEGG pathway mpah05231
Organism: Mus pahari (shrew mouse) (Eukaryotes > Animals > Mammals > Rodents)
Derived from the reference map by orthology, which does not show that the pathway is active here.
Class: Human Diseases > Cancer: overview

Abnormal choline metabolism is emerging as a metabolic hallmark that is associated with oncogenesis and tumour progression. Following transformation, oncogenic signalling via pathways such as the RAS and PI3K-AKT pathways, and transcription factors associated with oncogenesis such as hypoxia-inducible factor 1 (HIF1) mediate overexpression and activation of choline cycle enzymes, which causes increased levels of choline-containing precursors and breakdown products of membrane phospholipids. These products of choline phospholipid metabolism, such as phosphocholine (PCho), diacylglycerol (DAG) and phosphatidic acid, may function as second messengers that are essential for the mitogenic activity of growth factors, particularly in the activation of the ras-raf-1-MAPK cascade and protein kinase C pathway.

## Interactions and regulation (reference wiring, genes placed by orthology)
- Egf group (Egf, Pdgfa, Pdgfb, Pdgfd, Pdgfc) activates Egfr/Pdgfra/Pdgfrb.
- Egfr/Pdgfra/Pdgfrb activates Grb2 and Pik3cd group (Pik3cd, Pik3ca, Pik3cb, Pik3r1, Pik3r2, Pik3r3).
- Grb2 activates Sos1/Sos2.
- Sos1/Sos2 activates Hras group (Hras, Kras, Nras, 110318967 [HRAS], 110338480 [HRAS], 110333346 [HRAS]).
- Hras group activates Raf1 and Ralgds.
- Hras group indirectly activates Pld2/Pld1 and Plcg1.
- Raf1 indirectly activates Pld2/Pld1 and Chkb/Chka.
- Raf1 activates Map2k1/Map2k2 by phosphorylation.
- Map2k1/Map2k2 activates Mapk1/Mapk3 by phosphorylation.
- Mapk1/Mapk3 inhibits Pcyt1b/Pcyt1a by phosphorylation.
- Mapk1/Mapk3 induces expression of Pla2g4b group (Pla2g4b, Pla2g4e, Pla2g4d, Pla2g4c, Pla2g4f, Pla2g4a).
- Ralgds activates Mapk10/Mapk9/Mapk8.
- Ralgds indirectly activates Pld2/Pld1 and Chkb/Chka.
- Mapk10/Mapk9/Mapk8 inhibits Pcyt1b/Pcyt1a by phosphorylation.
- Mapk10/Mapk9/Mapk8 induces expression of Pla2g4b group.
- Pik3cd group activates Phosphatidylinositol-3,4,5-trisphosphate.
- Pik3cd group indirectly activates Chkb/Chka and Pld2/Pld1.
- Phosphatidylinositol-3,4,5-trisphosphate activates Pdpk1.
- Pdpk1 activates Akt2/Akt1/Akt3.
- Akt2/Akt1/Akt3 inhibits Tsc1/Tsc2 by phosphorylation.
- Rheb activates Mtor.
- Mtor activates Rps6kb2/Rps6kb1 by phosphorylation.
- Mtor inhibits Eif4ebp1 by phosphorylation.
- Sp1 indirectly activates Slc5a7 group (Slc5a7, Slc44a1, Slc44a2, Slc44a5, Slc44a4, Slc44a3, Slc22a1, Slc22a3, 110338260 [SLC22A2], 110331243 [SLC22A4_5_21], 110332109 [SLC22A4_5_21], 110332015 [SLC22A4_5_21]).
- Hif1a indirectly activates Chkb/Chka.
- Phosphatidate activates Raf1, Mtor, Pip5k1b/Pip5k1c/Pip5k1a and Rac1/Rac2/Rac3.
- Rac1/Rac2/Rac3 indirectly activates Wasf1/Wasf2/Wasf3.
- Pip5k1b/Pip5k1c/Pip5k1a indirectly activates Was.
- Jun/Fos indirectly activates Chkb/Chka.
- Sp1 indirectly activates Pld2/Pld1.
- Sp1 indirectly activates Pcyt1b/Pcyt1a.
- Diacylglycerol activates Prkca/Prkcb/Prkcg.

## Genes
- Egf (110320006): pro-epidermal growth factor isoform X1 [K04357]
- Pdgfa (110312881): platelet-derived growth factor subunit [K04359]
- Pdgfb (110334927): platelet-derived growth factor subunit [K17386]
- Pdgfd (110327924): platelet-derived growth factor [K05450]
- Pdgfc (110319957): platelet-derived growth factor [K05450]
- Egfr (110330480): epidermal growth factor receptor isoform X1 [K04361; EC 2.7.10.1]
- Pdgfra (110331028): platelet-derived growth factor receptor alpha isoform X1 [K04363; EC 2.7.10.1]
- Pdgfrb (110333065): platelet-derived growth factor receptor beta isoform X1 [K05089; EC 2.7.10.1]
- Grb2 (110331195): growth factor receptor-bound protein 2 isoform X1 [K04364]
- Sos1 (110335780): son of sevenless homolog 1 [K03099]
- Sos2 (110324314): son of sevenless homolog 2 isoform X1 [K03099]
- 110318967: GTPase HRas-like isoform X1 [K02833]
- Hras (110319567): GTPase HRas [K02833]
- 110338480: GTPase HRas-like [K02833]
- 110333346: GTPase HRas-like [K02833]
- Kras (110316221): GTPase KRas isoform X1 [K07827]
- Nras (110320340): GTPase NRas [K07828]
- Raf1 (110314893): RAF proto-oncogene serine/threonine-protein kinase isoform X1 [K04366; EC 2.7.11.1]
- Map2k1 (110327244): dual specificity mitogen-activated protein kinase kinase 1 [K04368; EC 2.7.12.2]
- Map2k2 (110326321): dual specificity mitogen-activated protein kinase kinase 2 isoform X1 [K04369; EC 2.7.12.2]
- Mapk1 (110329343): mitogen-activated protein kinase 1 isoform X1 [K04371; EC 2.7.11.24]
- Mapk3 (110320020): mitogen-activated protein kinase 3 isoform X1 [K04371; EC 2.7.11.24]
- Ralgds (110317707): ral guanine nucleotide dissociation stimulator isoform X1 [K08732]
- Mapk10 (110330449): mitogen-activated protein kinase 10 isoform X1 [K04440; EC 2.7.11.24]
- Mapk9 (110332652): mitogen-activated protein kinase 9 isoform X1 [K04440; EC 2.7.11.24]
- Mapk8 (110325466): mitogen-activated protein kinase 8 isoform X1 [K04440; EC 2.7.11.24]
- Pla2g4b (110317835): cytosolic phospholipase A2 beta [K16342; EC 3.1.1.4]
- Pla2g4e (110319432): cytosolic phospholipase A2 epsilon [K16342; EC 3.1.1.4]
- Pla2g4d (110318953): cytosolic phospholipase A2 delta [K16342; EC 3.1.1.4]
- Pla2g4c (110336949): cytosolic phospholipase A2 gamma [K16342; EC 3.1.1.4]
- Pla2g4f (110318542): cytosolic phospholipase A2 zeta isoform X1 [K16342; EC 3.1.1.4]
- Pla2g4a (110321382): cytosolic phospholipase A2 isoform X1 [K16342; EC 3.1.1.4]
- Pik3cd (110323448): phosphatidylinositol 4,5-bisphosphate 3-kinase catalytic subunit delta isoform isoform X1 [K00922; EC 2.7.1.153]
- Pik3ca (110319750): phosphatidylinositol 4,5-bisphosphate 3-kinase catalytic subunit alpha isoform isoform X1 [K00922; EC 2.7.1.153]
- Pik3cb (110327251): phosphatidylinositol 4,5-bisphosphate 3-kinase catalytic subunit beta isoform isoform X1 [K00922; EC 2.7.1.153]
- Pik3r1 (110328811): phosphatidylinositol 3-kinase regulatory subunit alpha isoform X1 [K02649]
- Pik3r2 (110336420): phosphatidylinositol 3-kinase regulatory subunit beta [K02649]
- Pik3r3 (110322865): phosphatidylinositol 3-kinase regulatory subunit gamma isoform X1 [K02649]
- Pdpk1 (110337888): 3-phosphoinositide-dependent protein kinase 1 isoform X1 [K06276; EC 2.7.11.1]
- Akt2 (110317258): RAC-beta serine/threonine-protein kinase isoform X1 [K04456; EC 2.7.11.1]
- Akt1 (110324386): RAC-alpha serine/threonine-protein kinase isoform X1 [K04456; EC 2.7.11.1]
- Akt3 (110322284): RAC-gamma serine/threonine-protein kinase [K04456; EC 2.7.11.1]
- Tsc1 (110318637): hamartin isoform X1 [K07206]
- Tsc2 (110338315): tuberin isoform X1 [K07207]
- Rheb (110316300): GTP-binding protein Rheb [K07208]
- Mtor (110323363): serine/threonine-protein kinase mTOR [K07203; EC 2.7.11.1]
- Rps6kb2 (110315992): ribosomal protein S6 kinase beta-2 [K04688; EC 2.7.11.1]
- Rps6kb1 (110331448): ribosomal protein S6 kinase beta-1 isoform X1 [K04688; EC 2.7.11.1]
- Eif4ebp1 (110336761): eukaryotic translation initiation factor 4E-binding protein 1 [K07205]
- Pip5k1b (110316115): phosphatidylinositol 4-phosphate 5-kinase type-1 beta isoform X1 [K00889; EC 2.7.1.68]
- Pip5k1c (110326224): phosphatidylinositol 4-phosphate 5-kinase type-1 gamma isoform X1 [K00889; EC 2.7.1.68]
- Pip5k1a (110320843): phosphatidylinositol 4-phosphate 5-kinase type-1 alpha [K00889; EC 2.7.1.68]
- Was (110314062): wiskott-Aldrich syndrome protein [K05747]
- Rac1 (110339030): ras-related C3 botulinum toxin substrate 1 isoform X1 [K04392]
- Rac2 (110334678): ras-related C3 botulinum toxin substrate 2 isoform X1 [K07860]
- Rac3 (110331528): ras-related C3 botulinum toxin substrate 3 isoform X1 [K07861]
- Wasf1 (110326371): wiskott-Aldrich syndrome protein family member 1 [K05753]
- Wasf2 (110322998): wiskott-Aldrich syndrome protein family member 2 [K05748]
- Wasf3 (110312868): wiskott-Aldrich syndrome protein family member 3 isoform X1 [K06083]
- Sp1 (110334488): transcription factor Sp1 isoform X1 [K04684]
- Pld2 (110331978): LOW QUALITY PROTEIN: phospholipase D2 [K01115; EC 3.1.4.4]
- Pld1 (110320262): phospholipase D1 isoform X1 [K01115; EC 3.1.4.4]
- Slc5a7 (110335824): high affinity choline transporter 1 [K14387]
- Slc44a1 (110322966): choline transporter-like protein 1 isoform X1 [K06515]
- Slc44a2 (110327355): choline transporter-like protein 2 isoform X1 [K15377]
- Slc44a5 (110320036): choline transporter-like protein 5 isoform X1 [K15377]
- Slc44a4 (110335819): choline transporter-like protein 4 [K15377]
- Slc44a3 (110320541): choline transporter-like protein 3 isoform X1 [K15282]
- Slc22a1 (110338308): solute carrier family 22 member 1 [K08198]
- 110338260: solute carrier family 22 member 2 [K08199]
- Slc22a3 (110338252): solute carrier family 22 member 3 [K08200]
- 110331243: solute carrier family 22 member 21 [K08202]
- 110332109: solute carrier family 22 member 4 isoform X1 [K08202]
- 110332015: solute carrier family 22 member 5 [K08202]
- Chkb (110334735): choline/ethanolamine kinase [K14156; EC 2.7.1.32, 2.7.1.82]
- Chka (110334224): choline kinase alpha isoform X1 [K14156; EC 2.7.1.32, 2.7.1.82]
- Hif1a (110323979): hypoxia-inducible factor 1-alpha isoform X1 [K08268]
- Jun (110323252): transcription factor AP-1 [K04448]
- Fos (110324365): proto-oncogene c-Fos isoform X1 [K04379]
- Pcyt1b (110313519): choline-phosphate cytidylyltransferase [K00968; EC 2.7.7.15]
- Pcyt1a (110329551): choline-phosphate cytidylyltransferase [K00968; EC 2.7.7.15]
- Chpt1 (110326383): cholinephosphotransferase 1 [K00994; EC 2.7.8.2]
- Plcg1 (110319649): 1-phosphatidylinositol 4,5-bisphosphate phosphodiesterase gamma-1 isoform X1 [K01116; EC 3.1.4.11]
- Plpp2 (110326500): phospholipid phosphatase 2 isoform X1 [K01080; EC 3.1.3.4, 3.1.3.113, 3.1.3.114, 3.1.3.115]
- Plpp1 (110328777): phospholipid phosphatase 1 isoform X1 [K01080; EC 3.1.3.4, 3.1.3.113, 3.1.3.114, 3.1.3.115]
- Plpp3 (110323294): phospholipid phosphatase 3 [K01080; EC 3.1.3.4, 3.1.3.113, 3.1.3.114, 3.1.3.115]
- Dgkk (110314050): diacylglycerol kinase kappa [K00901; EC 2.7.1.107]
- Dgkh (110325282): diacylglycerol kinase eta isoform X1 [K00901; EC 2.7.1.107]
- Dgkb (110324186): diacylglycerol kinase beta isoform X1 [K00901; EC 2.7.1.107]
- Dgke (110331977): diacylglycerol kinase epsilon [K00901; EC 2.7.1.107]
- Dgki (110316028): diacylglycerol kinase iota isoform X1 [K00901; EC 2.7.1.107]
- Dgkz (110319038): diacylglycerol kinase zeta isoform X1 [K00901; EC 2.7.1.107]
- Dgkd (110322268): diacylglycerol kinase delta isoform X1 [K00901; EC 2.7.1.107]
- Dgka (110326436): diacylglycerol kinase alpha [K00901; EC 2.7.1.107]
- Dgkq (110330508): diacylglycerol kinase theta [K00901; EC 2.7.1.107]
- Dgkg (110329525): diacylglycerol kinase gamma isoform X1 [K00901; EC 2.7.1.107]
- Prkca (110332714): protein kinase [K02677; EC 2.7.11.13]
- Prkcb (110320075): protein kinase [K19662; EC 2.7.11.13]
- Prkcg (110336366): protein kinase [K19663; EC 2.7.11.13]
- Lypla1 (110338757): acyl-protein thioesterase 1 isoform X1 [K06128; EC 3.1.1.5]
- Gpcpd1 (110318489): LOW QUALITY PROTEIN: glycerophosphocholine phosphodiesterase GPCPD1 [K18695; EC 3.1.4.2]

## Compounds on the reference map, across all species
sn-Glycerol 3-phosphate; Choline; Phosphatidylcholine; Fatty acid; Diacylglycerol; CDP-choline; Phosphatidate; Choline phosphate; sn-Glycero-3-phosphocholine; 1-Acyl-sn-glycero-3-phosphocholine; Phosphatidylinositol-3,4,5-trisphosphate

## Related pathways
- Glycerophospholipid metabolism; MAPK signaling pathway; mTOR signaling pathway; PI3K-Akt signaling pathway; Regulation of actin cytoskeleton
